Complex: Predicted complex LRP1B-ZNF563
Organism: Homo sapiens
Complex Portal accession: CPX-25290

Components:
- ZNF563 (Zinc finger protein 563, UniProt Q8TA94)
- LRP1B (Low-density lipoprotein receptor-related protein 1B, UniProt Q9NZR2)

hu.MAP: huMAP3_11844.1
Evidence: machine learning method evidence used in automatic assertion (ECO:0008004)